A KEGG organism pathway
Organism: Pectobacterium actinidiae (Prokaryotes > Bacteria > Enterobacteria > Pectobacterium)
Genes are placed on KEGG's reference pathway by orthology. The organism may not use every step.

Reactions:
- UDP-N-acetyl-alpha-D-glucosamine => UDP-N-acetyl-3-(1-carboxyvinyl)-D-glucosamine. Phosphoenolpyruvate + UDP-N-acetyl-alpha-D-glucosamine <=> UDP-N-acetyl-3-(1-carboxyvinyl)-D-glucosamine + Orthophosphate (R00660, EC 2.5.1.7). Catalysed by UDP-N-acetylglucosamine 1-carboxyvinyltransferase: murA (M9782_03780).
- UDP-N-acetyl-3-(1-carboxyvinyl)-D-glucosamine => UDP-N-acetylmuramate. UDP-N-acetylmuramate + NAD+ <=> UDP-N-acetyl-3-(1-carboxyvinyl)-D-glucosamine + NADH + H+ (R03191, EC 1.3.1.98). Catalysed by UDP-N-acetylmuramate dehydrogenase: murB (M9782_03290).
- UDP-N-acetylmuramoyl-L-alanine => UDP-N-acetylmuramoyl-L-alanyl-D-glutamate. ATP + UDP-N-acetylmuramoyl-L-alanine + D-Glutamate <=> ADP + Orthophosphate + UDP-N-acetylmuramoyl-L-alanyl-D-glutamate (R02783, EC 6.3.2.9). Catalysed by UDP-N-acetylmuramoylalanine--D-glutamate ligase: murD (M9782_20325).
- UDP-N-acetylmuramoyl-L-alanyl-gamma-D-glutamyl-L-lysine + D-Alanyl-D-alanine => UDPMurNAc(oyl-L-Ala-D-gamma-Glu-L-Lys-D-Ala-D-Ala). ATP + UDP-N-acetylmuramoyl-L-alanyl-gamma-D-glutamyl-L-lysine + D-Alanyl-D-alanine <=> ADP + Orthophosphate + UDPMurNAc(oyl-L-Ala-D-gamma-Glu-L-Lys-D-Ala-D-Ala) (R04573, EC 6.3.2.10). Catalysed by UDP-N-acetylmuramoyl-tripeptide--D-alanyl-D-alanine ligase: murF (M9782_20335).
- UDPMurNAc(oyl-L-Ala-D-gamma-Glu-L-Lys-D-Ala-D-Ala) + di-trans,poly-cis-Undecaprenyl phosphate => MurAc(oyl-L-Ala-D-gamma-Glu-L-Lys-D-Ala-D-Ala)-diphospho-undecaprenol. UDPMurNAc(oyl-L-Ala-D-gamma-Glu-L-Lys-D-Ala-D-Ala) + di-trans,poly-cis-Undecaprenyl phosphate <=> UMP + MurAc(oyl-L-Ala-D-gamma-Glu-L-Lys-D-Ala-D-Ala)-diphospho-undecaprenol (R05629, EC 2.7.8.13). Catalysed by phospho-N-acetylmuramoyl-pentapeptide-transferase: mraY (M9782_20330).
- MurAc(oyl-L-Ala-D-gamma-Glu-L-Lys-D-Ala-D-Ala)-diphospho-undecaprenol => Undecaprenyl-diphospho-N-acetylmuramoyl-(N-acetylglucosamine)-L-alanyl-gamma-D-glutamyl-L-lysyl-D-alanyl-D-alanine. MurAc(oyl-L-Ala-D-gamma-Glu-L-Lys-D-Ala-D-Ala)-diphospho-undecaprenol + UDP-N-acetyl-alpha-D-glucosamine <=> Undecaprenyl-diphospho-N-acetylmuramoyl-(N-acetylglucosamine)-L-alanyl-gamma-D-glutamyl-L-lysyl-D-alanyl-D-alanine + UDP (R05662, EC 2.4.1.227). Catalysed by UDP-N-acetylglucosamine--N-acetylmuramyl-(pentapeptide) pyrophosphoryl-undecaprenol N-acetylglucosamine transferase: murG (M9782_20315).
- UDP-N-acetylmuramoyl-L-alanyl-D-glutamate => UDP-N-acetylmuramoyl-L-alanyl-gamma-D-glutamyl-meso-2,6-diaminopimelate. ATP + UDP-N-acetylmuramoyl-L-alanyl-D-glutamate + meso-2,6-Diaminoheptanedioate <=> ADP + Orthophosphate + UDP-N-acetylmuramoyl-L-alanyl-gamma-D-glutamyl-meso-2,6-diaminopimelate (R02788, EC 6.3.2.13). Catalysed by UDP-N-acetylmuramoyl-L-alanyl-D-glutamate--2,6-diaminopimelate ligase: murE (M9782_20340).
- UDP-N-acetylmuramoyl-L-alanyl-gamma-D-glutamyl-meso-2,6-diaminopimelate + D-Alanyl-D-alanine => UDP-N-acetylmuramoyl-L-alanyl-D-glutamyl-6-carboxy-L-lysyl-D-alanyl-D-alanine. ATP + UDP-N-acetylmuramoyl-L-alanyl-gamma-D-glutamyl-meso-2,6-diaminopimelate + D-Alanyl-D-alanine <=> ADP + Orthophosphate + UDP-N-acetylmuramoyl-L-alanyl-D-glutamyl-6-carboxy-L-lysyl-D-alanyl-D-alanine (R04617, EC 6.3.2.10). Catalysed by UDP-N-acetylmuramoyl-tripeptide--D-alanyl-D-alanine ligase: murF.
- UDP-N-acetylmuramoyl-L-alanyl-D-glutamyl-6-carboxy-L-lysyl-D-alanyl-D-alanine + di-trans,poly-cis-Undecaprenyl phosphate => Undecaprenyl-diphospho-N-acetylmuramoyl-L-alanyl-D-glutamyl-meso-2,6-diaminopimeloyl-D-alanyl-D-alanine. UDP-N-acetylmuramoyl-L-alanyl-D-glutamyl-6-carboxy-L-lysyl-D-alanyl-D-alanine + di-trans,poly-cis-Undecaprenyl phosphate <=> UMP + Undecaprenyl-diphospho-N-acetylmuramoyl-L-alanyl-D-glutamyl-meso-2,6-diaminopimeloyl-D-alanyl-D-alanine (R05630, EC 2.7.8.13). Catalysed by phospho-N-acetylmuramoyl-pentapeptide-transferase: mraY.
- Undecaprenyl-diphospho-N-acetylmuramoyl-L-alanyl-D-glutamyl-meso-2,6-diaminopimeloyl-D-alanyl-D-alanine => Undecaprenyl-diphospho-N-acetylmuramoyl-(N-acetylglucosamine)-L-alanyl-D-glutamyl-meso-2,6-diaminopimeloyl-D-alanyl-D-alanine. Undecaprenyl-diphospho-N-acetylmuramoyl-L-alanyl-D-glutamyl-meso-2,6-diaminopimeloyl-D-alanyl-D-alanine + UDP-N-acetyl-alpha-D-glucosamine <=> Undecaprenyl-diphospho-N-acetylmuramoyl-(N-acetylglucosamine)-L-alanyl-D-glutamyl-meso-2,6-diaminopimeloyl-D-alanyl-D-alanine + UDP (R05032, EC 2.4.1.227). Catalysed by UDP-N-acetylglucosamine--N-acetylmuramyl-(pentapeptide) pyrophosphoryl-undecaprenol N-acetylglucosamine transferase: murG.
- UDP-N-acetyl-3-(1-carboxyvinyl)-D-glucosamine => UDP-N-acetylmuramate. UDP-N-acetylmuramate + NADP+ <=> UDP-N-acetyl-3-(1-carboxyvinyl)-D-glucosamine + NADPH + H+ (R03192, EC 1.3.1.98). Catalysed by UDP-N-acetylmuramate dehydrogenase: murB.
- D-Alanine <=> D-Alanyl-D-alanine. ATP + 2 D-Alanine <=> ADP + Orthophosphate + D-Alanyl-D-alanine (R01150, EC 6.3.2.4). Catalysed by D-alanine-D-alanine ligase: M9782_20305.
- trans,trans-Farnesyl diphosphate => di-trans,poly-cis-Undecaprenyl diphosphate. trans,trans-Farnesyl diphosphate + 8 Isopentenyl diphosphate <=> di-trans,poly-cis-Undecaprenyl diphosphate + 8 Diphosphate (R06447, EC 2.5.1.31). Catalysed by undecaprenyl diphosphate synthase: ispU (M9782_07310).
- di-trans,poly-cis-Undecaprenyl diphosphate => di-trans,poly-cis-Undecaprenyl phosphate. di-trans,poly-cis-Undecaprenyl diphosphate + H2O <=> di-trans,poly-cis-Undecaprenyl phosphate + Orthophosphate (R05627, EC 3.6.1.27). Catalysed by undecaprenyl-diphosphatase: bacA (M9782_19450).

Other genes on the map:
- mtgA (M9782_03860): monofunctional biosynthetic peptidoglycan transglycosylase [K03814; EC 2.4.99.28]
- mrcA (M9782_00005): peptidoglycan glycosyltransferase/peptidoglycan DD-transpeptidase MrcA [K05366; EC 2.4.99.28, 3.4.16.4]
- mrcB (M9782_18115): bifunctional glycosyl transferase/transpeptidase [K05365; EC 2.4.99.28, 3.4.16.4]
- mrdA (M9782_08470): peptidoglycan DD-transpeptidase MrdA [K05515; EC 3.4.16.4]
- M9782_20345: peptidoglycan glycosyltransferase FtsI [K03587; EC 3.4.16.4]
- dacA (M9782_08455): D-alanyl-D-alanine carboxypeptidase DacA [K07258; EC 3.4.16.4]
- M9782_10945: serine hydrolase [K07258; EC 3.4.16.4]
- dacB (M9782_05395): serine-type D-Ala-D-Ala carboxypeptidase [K07259; EC 3.4.16.4, 3.4.21.-]

The pathway described above: Peptidoglycan biosynthesis - Pectobacterium actinidiae
KEGG pathway pacb00550
Class: Metabolism > Glycan biosynthesis and metabolism

Peptidoglycan is a macromolecule made of long aminosugar strands cross-linked by short peptides. It forms the cell wall in bacteria surrounding the cytoplasmic membrane. The glycan strands are typically comprised of repeating N-acetylglucosamine (GlcNAc) and N-acetylmuramic acid (MurNAc) disaccharides. Each MurNAc is linked to a peptide of three to five amino acid residues. Disaccharide subunits are first assembled on the cytoplasmic side of the bacterial membrane on a polyisoprenoid anchor (lipid I and II). Polymerization of disaccharide subunits by transglycosylases and cross-linking of glycan strands by transpeptidases occur on the other side of the membrane. Bacterial cell wall biosynthesis inhibitors form a major class of antibiotics.
